DNA replication - Thioalkalivibrio versutus
KEGG pathway tvr03030
Organism: Thioalkalivibrio versutus (Prokaryotes > Bacteria > other Gammaproteobacteria > Thioalkalivibrio)
Derived from the reference map by orthology, which does not show that the pathway is active here.
Class: Genetic Information Processing > Replication and repair

A complex network of interacting proteins and enzymes is required for DNA replication. Generally, DNA replication follows a multistep enzymatic pathway. At the DNA replication fork, a DNA helicase (DnaB or MCM complex) precedes the DNA synthetic machinery and unwinds the duplex parental DNA in cooperation with the SSB or RPA. On the leading strand, replication occurs continuously in a 5 to 3 direction, whereas on the lagging strand, DNA replication occurs discontinuously by synthesis and joining of short Okazaki fragments. In prokaryotes, the leading strand replication apparatus consists of a DNA polymerase (pol III core), a sliding clamp (beta), and a clamp loader (gamma delta complex). The DNA primase (DnaG) is needed to form RNA primers. Normally, during replication of the lagging-strand DNA template, an RNA primer is removed either by an RNase H or by the 5 to 3 exonuclease activity of DNA pol I, and the DNA ligase joins the Okazaki fragments. In eukaryotes, three DNA polymerases (alpha, delta, and epsilon) have been identified. DNA primase forms a permanent complex with DNA polymerase alpha. PCNA and RFC function as a clamp and a clamp loader. FEN 1 and RNase H1 remove the RNA from the Okazaki fragments and DNA ligase I joins the DNA.

Genes
TVD_03985: DNA polymerase III [K02342; EC 2.7.7.7]
TVD_11415: DNA polymerase III subunit epsilon [K02342; EC 2.7.7.7]
TVD_07200: DNA polymerase III subunit alpha [K02337; EC 2.7.7.7]
TVD_04040: DNA polymerase III subunits gamma/tau [K02343; EC 2.7.7.7]
TVD_06695: DNA-directed DNA polymerase [K02341; EC 2.7.7.7]
TVD_02550: DNA polymerase III subunit delta [K02340; EC 2.7.7.7]
TVD_02580: DNA polymerase III subunit chi [K02339; EC 2.7.7.7]
TVD_13490: DNA polymerase III subunit beta [K02338; EC 2.7.7.7]
TVD_10845: DNA helicase [K02314; EC 5.6.2.3]
TVD_01750: DNA primase [K02316; EC 2.7.7.101]
TVD_02500: single-stranded DNA-binding protein [K03111]
TVD_11420: ribonuclease H [K03469; EC 3.1.26.4]
rnhB (TVD_07205): ribonuclease HII [K03470; EC 3.1.26.4]
TVD_13015: DNA polymerase I [K02335; EC 2.7.7.7]
ligA (TVD_05060): NAD-dependent DNA ligase LigA [K01972; EC 6.5.1.2]
